Sulfate assimilation in Fusarium phyllophilum

Class: Sulfur metabolism. Proteins placed by automatic annotation (unreviewed entries).

Member: sulfate adenylyltransferase (EC 2.7.7.4); adenylyl-sulfate kinase (EC 2.7.1.25). Genes: MET3 (FPHYL_1340, A0A8H5NLS7)
  sulfate + ATP + H(+) = adenosine 5'-phosphosulfate + diphosphate [RHEA:18133]
  adenosine 5'-phosphosulfate + ATP = 3'-phosphoadenylyl sulfate + ADP + H(+) [RHEA:24152]
